# Methane metabolism - Lacticaseibacillus pabuli
KEGG pathway lpab00680
Organism: Lacticaseibacillus pabuli (Prokaryotes > Bacteria > Bacilli > Lacticaseibacillus)
Projected from a reference pathway through KEGG orthologs, so not all of it need apply to this organism.
Only part of this genome's gene assignments is listed here.
Class: Metabolism > Energy metabolism

[Formaldehyde assimilation, ribulose monophosphate pathway (module M00345, complete in this genome)]
(1) D-Ribulose 5-phosphate + Formaldehyde => D-arabino-Hex-3-ulose 6-phosphate. Reaction R05338.
(2) D-arabino-Hex-3-ulose 6-phosphate => D-Fructose 6-phosphate. Reaction R05339.
(3) D-Fructose 6-phosphate => D-Fructose 1,6-bisphosphate. ATP + D-Fructose 6-phosphate <=> ADP + D-Fructose 1,6-bisphosphate (R00756, EC 2.7.1.11). Catalysed by 6-phosphofructokinase 1: pfkA (PQ472_06620).
(4) D-Fructose 1,6-bisphosphate <=> D-Glyceraldehyde 3-phosphate. D-Fructose 1,6-bisphosphate <=> Glycerone phosphate + D-Glyceraldehyde 3-phosphate (R01068, EC 4.1.2.13). Catalysed by fructose-bisphosphate aldolase, class II: fba (PQ472_01095).

[Further reactions]
* 2-Phospho-D-glycerate <=> Phosphoenolpyruvate. 2-Phospho-D-glycerate <=> Phosphoenolpyruvate + H2O (R00658, EC 4.2.1.11). Catalysed by enolase 1/2/3: eno (PQ472_08490).
* Acetyl phosphate <=> Acetyl-CoA. Acetyl-CoA + Orthophosphate <=> CoA + Acetyl phosphate (R00230, EC 2.3.1.8). Catalysed by phosphate acetyltransferase: pta (PQ472_08430).
* 3-Phosphonooxypyruvate => O-Phospho-L-serine. O-Phospho-L-serine + 2-Oxoglutarate <=> 3-Phosphonooxypyruvate + L-Glutamate (R04173, EC 2.6.1.52). Catalysed by phosphoserine aminotransferase: serC (PQ472_00695).

[Modules complete in this genome]
* Formaldehyde assimilation, ribulose monophosphate pathway (M00345)
